Organism: Solanum lycopersicum
Source: MapMan bin assignment (MapMan store resource 539)

Genes assigned to this bin (3):
- Solyc12g015830
- Solyc12g015910
- Solyc09g090830

MapMan bin: Coenzyme metabolism > iron-sulfur cluster assembly machinery > plastidial SUF system > assembly phase > redox-dependent maturation factor (SUF-E1/BolA1)
Identifier: 7.11.1.1.5
Parent bin: Coenzyme metabolism > iron-sulfur cluster assembly machinery > plastidial SUF system > assembly phase
